CDP-diacylglycerol biosynthesis II

Organism: Tarenaya hassleriana
Source: SpiderflowerCyc enzyme list, placed on PMN pathways by enzyme name (computationally predicted pathway/genome database)

Steps:
1. glycerone phosphate + NAD(P)H + H+ => sn-glycerol 3-phosphate + NAD(P)+ (EC 1.1.1.94; GLYC3PDEHYDROGBIOSYN-RXN)
   no enzyme is linked to this step in the database
2. an acyl-[acyl-carrier protein] + sn-glycerol 3-phosphate => a 2-lysophosphatidate + a soluble [acyl-carrier protein] (EC 2.3.1.15; RXN-10462)
   enzyme: acyl-acp:sn-glycerol-3-phosphate 1-O-acyltransferase, encoded by LOC104812759, LOC104814413, LOC104815918, LOC104819684, LOC104823129, LOC104823385, LOC104800824, LOC104801308, LOC104801309, LOC104826234, LOC104826829, LOC104806599, LOC104807394
3. a 2-lysophosphatidate + an acyl-[acyl-carrier protein] => a phosphatidate + a soluble [acyl-carrier protein] (EC 2.3.1.51; 1-ACYLGLYCEROL-3-P-ACYLTRANSFER-RXN)
   no enzyme is linked to this step in the database
4. CTP + a phosphatidate + H+ => a CDP-diacylglycerol + diphosphate (EC 2.7.7.41; CDPDIGLYSYN-RXN)
   enzyme: CTP:phosphatidate cytidyltransferase, encoded by LOC104811632, LOC104812245, LOC104817220, LOC104817683, LOC104818548, LOC104824626, LOC104806329, LOC104813567

Genes (21): LOC104812759, LOC104814413, LOC104815918, LOC104819684, LOC104823129, LOC104823385, LOC104800824, LOC104801308, LOC104801309, LOC104826234, LOC104826829, LOC104806599, LOC104807394, LOC104811632, LOC104812245, LOC104817220, LOC104817683, LOC104818548, LOC104824626, LOC104806329, LOC104813567

Identifier: PWY0-1319
Pathway class: CDP-diacylglycerol Biosynthesis
Part of: phosphatidylglycerol biosynthesis I (plastidic)
Linked pathways: glycerone phosphate -> glycolysis I (from glucose 6-phosphate); a CDP-diacylglycerol -> cardiolipin biosynthesis I -> phosphatidylserine and phosphatidylethanolamine biosynthesis I
Evidence in the reference record: experimental

Summary (from the reference record of this pathway):
This pathway occurs in the plastid. It supplies CDP-diacylglycerol for phosphatidylglycerol biosynthesis. Plastid envelop and thylakoid membranes are predominated by glycolipids. Phosphatidylglycerol is the the only phospholipid found in chloroplast thylakoids, and is critical for the structural and functional integrity of the thylakoid membranes. Note that this pathway is different from CDP-diacylglycerol biosynthesis I. For the two acyl transfer reactions, the acyl donors are acyl-ACP, not acyl-CoA. In this pathway, phosphatidylglycerol is assembled de novo from the newly synthesized fatty acids (acyl-ACPs) within the plastid. It is also referred as the prokaryotic pathway. In Arabidopsis, this pathway accounts for about 85% of phosphatidylglycerol in the plastid.
